Organism: Daucus carota
Source: MapMan bin assignment (PLAZA 5.0)

Genes assigned to this bin (1):
- DCAR_021553

MapMan bin: Cellular respiration > oxidative phosphorylation > cytochrome c oxidase complex > accessory assembly components > component COX14
Identifier: 2.4.5.2.2
Parent bin: Cellular respiration > oxidative phosphorylation > cytochrome c oxidase complex > accessory assembly components
